Organism: Zoogloea ramigera. Proteins placed by automatic annotation (unreviewed entries).

Sub-pathway: L-serine from 3-phospho-D-glycerate
Step 2 of 3: phosphoserine transaminase (EC 2.6.1.52). Genes: serC-1 (ZRA01_07760, A0A4Y4CTW7)
  O-phospho-L-serine + 2-oxoglutarate = 3-phosphooxypyruvate + L-glutamate [RHEA:14329]
  4-(phosphooxy)-L-threonine + 2-oxoglutarate = (R)-3-hydroxy-2-oxo-4-phosphooxybutanoate + L-glutamate [RHEA:16573]
Step 3 of 3: phosphoserine phosphatase (EC 3.1.3.3). Genes: serB (ZRA01_28520, A0A4Y4CYJ7)
  O-phospho-L-serine + H2O = L-serine + phosphate [RHEA:21208]
  O-phospho-D-serine + H2O = D-serine + phosphate [RHEA:24873]

Pathway: L-serine biosynthesis (amino-acid biosynthesis) in Zoogloea ramigera.
